One subsystem of EMBL GEMs Actinoplanes awajinensis subsp mycoplanecinus NRRL B 16712, a genome-scale metabolic model of Actinoplanes awajinensis subsp mycoplanecinus NRRL B 16712: 3 reactions and 1 gene.
The model file names no subsystems; reactions are grouped by the subsystem or pathway that their identifiers have in BiGG, VMH, KEGG or MetaCyc, so a group may be only a fragment of its pathway.

1. Mannase
   H2O + Mannotetraose => D-Mannose + Mannotriose (beta-1,4)  (cytosol)
   Genes: WP_067698480.1

2. Mannase
   H2O + Mannotriose (beta-1,4) => D-Mannose + Mannobiose (beta-1,4)  (cytosol)
   Genes: WP_067698480.1

3. Mannase
   H2O + Mannobiose (beta-1,4) => 2 D-Mannose  (cytosol)
   Genes: WP_067698480.1

Subsystem: Mannan Metabolism